# Purine metabolism - Tessaracoccus palaemonis
KEGG pathway tej00230
Organism: Tessaracoccus palaemonis (Prokaryotes > Bacteria > Actinomycetota > Tessaracoccus)
The steps and any description are KEGG's general ones. This genome's genes are matched to them by orthology.
Only part of this genome's gene assignments is listed here.
Class: Metabolism > Nucleotide metabolism

[De novo purine biosynthesis, PRPP + glutamine => IMP (module M00048, complete in this genome)]
Step 1: 5-Phospho-alpha-D-ribose 1-diphosphate + L-Glutamine => 5-Phosphoribosylamine. 5-Phosphoribosylamine + Diphosphate + L-Glutamate <=> L-Glutamine + 5-Phospho-alpha-D-ribose 1-diphosphate + H2O (R01072, EC 2.4.2.14). Catalysed by amidophosphoribosyltransferase: purF (KDB89_10990).
Step 2: 5-Phosphoribosylamine => 5'-Phosphoribosylglycinamide. ATP + 5-Phosphoribosylamine + Glycine <=> ADP + Orthophosphate + 5'-Phosphoribosylglycinamide (R04144, EC 6.3.4.13). Catalysed by phosphoribosylamine---glycine ligase: purD (KDB89_11375).
Step 3: 5'-Phosphoribosylglycinamide => 5'-Phosphoribosyl-N-formylglycinamide. 10-Formyltetrahydrofolate + 5'-Phosphoribosylglycinamide <=> Tetrahydrofolate + 5'-Phosphoribosyl-N-formylglycinamide (R04325, EC 2.1.2.2). Catalysed by phosphoribosylglycinamide formyltransferase 1: purN (KDB89_03970). Alternatively: Formate + ATP + 5'-Phosphoribosylglycinamide <=> ADP + Orthophosphate + 5'-Phosphoribosyl-N-formylglycinamide (R06974, EC 6.3.1.21). Catalysed by phosphoribosylglycinamide formyltransferase 2: purT (KDB89_08975).
Step 4: 5'-Phosphoribosyl-N-formylglycinamide => 2-(Formamido)-N1-(5'-phosphoribosyl)acetamidine. ATP + 5'-Phosphoribosyl-N-formylglycinamide + L-Glutamine + H2O <=> ADP + Orthophosphate + 2-(Formamido)-N1-(5'-phosphoribosyl)acetamidine + L-Glutamate (R04463, EC 6.3.5.3). Catalysed by phosphoribosylformylglycinamidine synthase subunit PurS: purS (KDB89_11220); phosphoribosylformylglycinamidine synthase subunit PurQ / glutaminase: purQ (KDB89_11215); phosphoribosylformylglycinamidine synthase subunit PurL: purL (KDB89_11200).
Step 5: 2-(Formamido)-N1-(5'-phosphoribosyl)acetamidine => Aminoimidazole ribotide. ATP + 2-(Formamido)-N1-(5'-phosphoribosyl)acetamidine <=> ADP + Orthophosphate + Aminoimidazole ribotide (R04208, EC 6.3.3.1). Catalysed by phosphoribosylformylglycinamidine cyclo-ligase: purM (KDB89_10985).
Step 6: Aminoimidazole ribotide => 5-Carboxyamino-1-(5-phospho-D-ribosyl)imidazole. ATP + Aminoimidazole ribotide + HCO3- <=> ADP + Orthophosphate + 5-Carboxyamino-1-(5-phospho-D-ribosyl)imidazole (R07404, EC 6.3.4.18). Catalysed by 5-(carboxyamino)imidazole ribonucleotide synthase: KDB89_04185.
Step 7: 5-Carboxyamino-1-(5-phospho-D-ribosyl)imidazole <=> 1-(5-Phospho-D-ribosyl)-5-amino-4-imidazolecarboxylate (R07405, EC 5.4.99.18). Catalysed by 5-(carboxyamino)imidazole ribonucleotide mutase: purE (KDB89_04190).
Step 8: 1-(5-Phospho-D-ribosyl)-5-amino-4-imidazolecarboxylate <=> 1-(5'-Phosphoribosyl)-5-amino-4-(N-succinocarboxamide)-imidazole. ATP + 1-(5-Phospho-D-ribosyl)-5-amino-4-imidazolecarboxylate + L-Aspartate <=> ADP + Orthophosphate + 1-(5'-Phosphoribosyl)-5-amino-4-(N-succinocarboxamide)-imidazole (R04591, EC 6.3.2.6). Catalysed by phosphoribosylaminoimidazole-succinocarboxamide synthase: KDB89_11245.
Step 9: 1-(5'-Phosphoribosyl)-5-amino-4-(N-succinocarboxamide)-imidazole <=> 1-(5'-Phosphoribosyl)-5-amino-4-imidazolecarboxamide. 1-(5'-Phosphoribosyl)-5-amino-4-(N-succinocarboxamide)-imidazole <=> Fumarate + 1-(5'-Phosphoribosyl)-5-amino-4-imidazolecarboxamide (R04559, EC 4.3.2.2). Catalysed by adenylosuccinate lyase: purB (KDB89_11330).
Step 10: 1-(5'-Phosphoribosyl)-5-amino-4-imidazolecarboxamide => 1-(5'-Phosphoribosyl)-5-formamido-4-imidazolecarboxamide. 10-Formyltetrahydrofolate + 1-(5'-Phosphoribosyl)-5-amino-4-imidazolecarboxamide <=> Tetrahydrofolate + 1-(5'-Phosphoribosyl)-5-formamido-4-imidazolecarboxamide (R04560, EC 2.1.2.3). Catalysed by phosphoribosylaminoimidazolecarboxamide formyltransferase / IMP cyclohydrolase: purH (KDB89_03975).
Step 11: 1-(5'-Phosphoribosyl)-5-formamido-4-imidazolecarboxamide <=> IMP. IMP + H2O <=> 1-(5'-Phosphoribosyl)-5-formamido-4-imidazolecarboxamide (R01127, EC 3.5.4.10). Catalysed by phosphoribosylaminoimidazolecarboxamide formyltransferase / IMP cyclohydrolase: purH.

[Guanine ribonucleotide biosynthesis, IMP => GDP,GTP (module M00050, complete in this genome)]
Step 1: IMP => Xanthosine 5'-phosphate. IMP + NAD+ + H2O <=> Xanthosine 5'-phosphate + NADH + H+ (R01130, EC 1.1.1.205). Catalysed by IMP dehydrogenase: guaB (KDB89_03840), KDB89_03845.
Step 2: Xanthosine 5'-phosphate => GMP. ATP + Xanthosine 5'-phosphate + Ammonia <=> AMP + Diphosphate + GMP (R01230, EC 6.3.5.2). Catalysed by GMP synthase (glutamine-hydrolysing): guaA (KDB89_03895), KDB89_08015. Alternatively: ATP + Xanthosine 5'-phosphate + L-Glutamine + H2O <=> AMP + Diphosphate + GMP + L-Glutamate (R01231, EC 6.3.5.2). Catalysed by GMP synthase (glutamine-hydrolysing): guaA, KDB89_08015.
Step 3: GMP <=> GDP. ATP + GMP <=> ADP + GDP (R00332, EC 2.7.4.8). Catalysed by guanylate kinase: gmk (KDB89_06920).
Step 4: GDP <=> GTP. ATP + GDP <=> ADP + GTP (R00330, EC 2.7.4.6). Catalysed by nucleoside-diphosphate kinase: ndk (KDB89_04945).

[Adenine ribonucleotide biosynthesis, IMP => ADP,ATP (module M00049, complete in this genome)]
Step 1: IMP => N6-(1,2-Dicarboxyethyl)-AMP. GTP + IMP + L-Aspartate <=> GDP + Orthophosphate + N6-(1,2-Dicarboxyethyl)-AMP (R01135, EC 6.3.4.4). Catalysed by adenylosuccinate synthase: KDB89_11385.
Step 2: N6-(1,2-Dicarboxyethyl)-AMP => AMP. N6-(1,2-Dicarboxyethyl)-AMP <=> Fumarate + AMP (R01083, EC 4.3.2.2). Catalysed by adenylosuccinate lyase: purB.
Step 3: AMP <=> ADP. ATP + AMP <=> 2 ADP (R00127, EC 2.7.4.3). Catalysed by adenylate kinase: KDB89_10230.
Step 4: ADP <=> ATP. ATP + NDP <=> ADP + Nucleoside triphosphate (R00331, EC 2.7.4.6). Catalysed by nucleoside-diphosphate kinase: ndk.

[Deoxyribonucleotide biosynthesis, ADP/GDP/CDP/UDP => dATP/dGTP/dCTP/dUTP (module M00053, complete in this genome)]
Step 1: ADP => dADP. dADP + Thioredoxin disulfide + H2O <=> Thioredoxin + ADP (R02017, EC 1.17.4.1). Catalysed by ribonucleoside-diphosphate reductase alpha chain: nrdE (KDB89_03030), KDB89_05750; ribonucleoside-diphosphate reductase beta chain: nrdF (KDB89_03035).
Step 2: dADP <=> dATP. ATP + dADP <=> ADP + dATP (R01137, EC 2.7.4.6). Catalysed by nucleoside-diphosphate kinase: ndk.
Step 3: New starting compound: GDP => dGDP. dGDP + Thioredoxin disulfide + H2O <=> GDP + Thioredoxin (R02019, EC 1.17.4.1). Catalysed by ribonucleoside-diphosphate reductase alpha chain: nrdE, KDB89_05750; ribonucleoside-diphosphate reductase beta chain: nrdF.
Step 4: dGDP <=> dGTP. ATP + dGDP <=> ADP + dGTP (R01857, EC 2.7.4.6). Catalysed by nucleoside-diphosphate kinase: ndk.
Step 5: New starting compound: CDP => dCDP. dCDP + Thioredoxin disulfide + H2O <=> Thioredoxin + CDP (R02024, EC 1.17.4.1). Catalysed by ribonucleoside-diphosphate reductase alpha chain: nrdE, KDB89_05750; ribonucleoside-diphosphate reductase beta chain: nrdF.
Step 6: dCDP => dCTP. ATP + dCDP <=> ADP + dCTP (R02326, EC 2.7.4.6). Catalysed by nucleoside-diphosphate kinase: ndk.
Step 7: New starting compound: UDP => dUDP. dUDP + Thioredoxin disulfide + H2O <=> Thioredoxin + UDP (R02018, EC 1.17.4.1). Catalysed by ribonucleoside-diphosphate reductase alpha chain: nrdE, KDB89_05750; ribonucleoside-diphosphate reductase beta chain: nrdF.
Step 8: dUDP => dUTP. ATP + dUDP <=> ADP + dUTP (R02331, EC 2.7.4.6). Catalysed by nucleoside-diphosphate kinase: ndk.

[Adenine ribonucleotide degradation, AMP => Urate (module M00958, partly present)]
Step 1: AMP => IMP. Reaction R00181.
Step 2: IMP => Inosine. IMP + H2O <=> Inosine + Orthophosphate (R01126, EC 3.1.3.5). Catalysed by 5'-nucleotidase: KDB89_00855.
Step 3: From the substrate of step 1: AMP => Adenosine. AMP + H2O <=> Adenosine + Orthophosphate (R00183, EC 3.1.3.5). Catalysed by 5'-nucleotidase: KDB89_00855.
Step 4: Adenosine => Inosine. Adenosine + H2O <=> Inosine + Ammonia (R01560, EC 3.5.4.4). Catalysed by adenosine deaminase: KDB89_04050.
Step 5: Inosine <=> Hypoxanthine. Inosine + Orthophosphate <=> Hypoxanthine + alpha-D-Ribose 1-phosphate (R01863, EC 2.4.2.1). Catalysed by purine-nucleoside phosphorylase: KDB89_04110; purine-nucleoside phosphorylase: KDB89_10570.
Step 6: Hypoxanthine => Xanthine. Reaction R01768 or R01769.
Step 7: Xanthine => Urate. Reaction R02103 or R02107.

[Guanine ribonucleotide degradation, GMP => Urate (module M00959, partly present)]
Step 1: GMP => Guanosine. GMP + H2O <=> Guanosine + Orthophosphate (R01227, EC 3.1.3.5). Catalysed by 5'-nucleotidase: KDB89_00855.
Step 2: Guanosine <=> Guanine. Guanosine + Orthophosphate <=> Guanine + alpha-D-Ribose 1-phosphate (R02147, EC 2.4.2.1). Catalysed by purine-nucleoside phosphorylase: KDB89_04110; purine-nucleoside phosphorylase: KDB89_10570.
Step 3: Guanine => Xanthine. Reaction R01676.
Step 4: Xanthine => Urate. Reaction R02103 or R02107.

[Further reactions]
  D-Ribose 5-phosphate => 5-Phospho-alpha-D-ribose 1-diphosphate. ATP + D-Ribose 5-phosphate <=> AMP + 5-Phospho-alpha-D-ribose 1-diphosphate (R01049, EC 2.7.6.1). Catalysed by ribose-phosphate pyrophosphokinase: KDB89_02955, KDB89_13390.
  1-(5'-Phosphoribosyl)-5-amino-4-imidazolecarboxamide <=> 5-Amino-4-imidazolecarboxyamide. 1-(5'-Phosphoribosyl)-5-amino-4-imidazolecarboxamide + Diphosphate <=> 5-Amino-4-imidazolecarboxyamide + 5-Phospho-alpha-D-ribose 1-diphosphate (R04378, EC 2.4.2.7). Catalysed by adenine phosphoribosyltransferase: KDB89_06705.
  Adenine => Hypoxanthine. Adenine + H2O <=> Hypoxanthine + Ammonia (R01244, EC 3.5.4.2). Catalysed by adenine deaminase: KDB89_14390.
  Hypoxanthine => IMP. IMP + Diphosphate <=> Hypoxanthine + 5-Phospho-alpha-D-ribose 1-diphosphate (R01132, EC 2.4.2.8). Catalysed by hypoxanthine phosphoribosyltransferase: hpt (KDB89_11825).
  Adenine <=> Deoxyadenosine. Deoxyadenosine + Orthophosphate <=> Adenine + 2-Deoxy-D-ribose 1-phosphate (R02557, EC 2.4.2.1). Catalysed by purine-nucleoside phosphorylase: KDB89_04110; purine-nucleoside phosphorylase: KDB89_10570.
  dAMP <=> dADP. ATP + dAMP <=> ADP + dADP (R01547, EC 2.7.4.3). Catalysed by adenylate kinase: KDB89_10230.
  dAMP <=> Deoxyadenosine. dAMP + H2O <=> Deoxyadenosine + Orthophosphate (R02088, EC 3.1.3.5). Catalysed by 5'-nucleotidase: KDB89_00855.
  Deoxyadenosine => Deoxyinosine. Deoxyadenosine + H2O <=> Deoxyinosine + Ammonia (R02556, EC 3.5.4.4). Catalysed by adenosine deaminase: KDB89_04050.
  Deoxyinosine <=> Hypoxanthine. Deoxyinosine + Orthophosphate <=> Hypoxanthine + 2-Deoxy-D-ribose 1-phosphate (R02748, EC 2.4.2.1). Catalysed by purine-nucleoside phosphorylase: KDB89_04110; purine-nucleoside phosphorylase: KDB89_10570.
  AMP <=> Adenine. AMP + Diphosphate <=> Adenine + 5-Phospho-alpha-D-ribose 1-diphosphate (R00190, EC 2.4.2.7). Catalysed by adenine phosphoribosyltransferase: KDB89_06705.
  Adenosine <=> Adenine. Adenosine + Orthophosphate <=> Adenine + alpha-D-Ribose 1-phosphate (R01561, EC 2.4.2.1). Catalysed by purine-nucleoside phosphorylase: KDB89_04110; purine-nucleoside phosphorylase: KDB89_10570.
  Xanthine => Xanthosine 5'-phosphate. Xanthosine 5'-phosphate + Diphosphate <=> Xanthine + 5-Phospho-alpha-D-ribose 1-diphosphate (R02142, EC 2.4.2.8). Catalysed by hypoxanthine phosphoribosyltransferase: hpt.
  Xanthosine 5'-phosphate => Xanthosine. Xanthosine 5'-phosphate + H2O <=> Xanthosine + Orthophosphate (R02719, EC 3.1.3.5). Catalysed by 5'-nucleotidase: KDB89_00855.
  Xanthosine <=> Xanthine. Xanthosine + Orthophosphate <=> Xanthine + alpha-D-Ribose 1-phosphate (R02297, EC 2.4.2.1). Catalysed by purine-nucleoside phosphorylase: KDB89_04110; purine-nucleoside phosphorylase: KDB89_10570.
  ADP => P1,P4-Bis(5'-adenosyl)tetraphosphate. ADP + ATP <=> Orthophosphate + P1,P4-Bis(5'-adenosyl)tetraphosphate (R00126, EC 2.7.7.53). Catalysed by ATP adenylyltransferase: KDB89_07590.
  ATP => dATP. ATP + Formate <=> dATP + CO2 + H2O (R11634, EC 1.1.98.6). Catalysed by ribonucleoside-triphosphate reductase (formate): nrdD (KDB89_02585).
  GMP => IMP. IMP + Ammonia + NADP+ <=> GMP + NADPH + H+ (R01134, EC 1.7.1.7). Catalysed by GMP reductase: KDB89_09760.
  Guanine => GMP. GMP + Diphosphate <=> Guanine + 5-Phospho-alpha-D-ribose 1-diphosphate (R01229, EC 2.4.2.8). Catalysed by hypoxanthine phosphoribosyltransferase: hpt.
  dGTP => dGMP. dGTP + H2O <=> dGMP + Diphosphate (R01855, EC 3.6.1.-). Catalysed by XTP/dITP diphosphohydrolase: rdgB (KDB89_04410).
  dGMP <=> Deoxyguanosine. dGMP + H2O <=> Deoxyguanosine + Orthophosphate (R01968, EC 3.1.3.5). Catalysed by 5'-nucleotidase: KDB89_00855.
  dGMP <=> dGDP. ATP + dGMP <=> ADP + dGDP (R02090, EC 2.7.4.8). Catalysed by guanylate kinase: gmk.
  N6-Succino-2-amino-2'-deoxyadenylate => dZMP. N6-Succino-2-amino-2'-deoxyadenylate <=> dZMP + Fumarate (R12851, EC 4.3.2.2). Catalysed by adenylosuccinate lyase: purB.
  dZMP => dZDP. dZMP + ATP <=> dZDP + ADP (R12852, EC 2.7.4.8). Catalysed by guanylate kinase: gmk.
  dZDP => dZTP. dZDP + ATP <=> dZTP + ADP (R12853, EC 2.7.4.6). Catalysed by nucleoside-diphosphate kinase: ndk.
  Deoxyguanosine <=> Guanine. Deoxyguanosine + Orthophosphate <=> Guanine + 2-Deoxy-D-ribose 1-phosphate (R01969, EC 2.4.2.1). Catalysed by purine-nucleoside phosphorylase: KDB89_04110; purine-nucleoside phosphorylase: KDB89_10570.
  dGTP => Deoxyguanosine. dGTP + H2O <=> Deoxyguanosine + Triphosphate (R01856, EC 3.1.5.1). Catalysed by dGTPase: KDB89_08310.
  GTP => Guanosine 3'-diphosphate 5'-triphosphate. ATP + GTP <=> AMP + Guanosine 3'-diphosphate 5'-triphosphate (R00429, EC 2.7.6.5). Catalysed by GTP diphosphokinase / guanosine-3',5'-bis(diphosphate) 3'-diphosphatase: KDB89_06715.
  Guanosine 3'-diphosphate 5'-triphosphate <=> Guanosine 3',5'-bis(diphosphate). Guanosine 3'-diphosphate 5'-triphosphate + H2O <=> Guanosine 3',5'-bis(diphosphate) + Orthophosphate (R03409, EC 3.6.1.11, 3.6.1.40). Catalysed by exopolyphosphatase / guanosine-5'-triphosphate,3'-diphosphate pyrophosphatase: KDB89_03015.
  Guanosine 3',5'-bis(diphosphate) <=> GDP. Guanosine 3',5'-bis(diphosphate) + H2O <=> GDP + Diphosphate (R00336, EC 3.1.7.2). Catalysed by GTP diphosphokinase / guanosine-3',5'-bis(diphosphate) 3'-diphosphatase: KDB89_06715.
  GTP => dGTP. GTP + Formate <=> dGTP + CO2 + H2O (R11633, EC 1.1.98.6). Catalysed by ribonucleoside-triphosphate reductase (formate): nrdD.
  IDP <=> ITP. ATP + IDP <=> ADP + ITP (R00722, EC 2.7.4.6). Catalysed by nucleoside-diphosphate kinase: ndk.
  ITP => IMP. ITP + H2O <=> IMP + Diphosphate (R00720, EC 3.6.1.66). Catalysed by XTP/dITP diphosphohydrolase: rdgB.
  alpha-D-Ribose 1-phosphate <=> D-Ribose 5-phosphate (R01057, EC 5.4.2.2). Catalysed by phosphoglucomutase: pgm (KDB89_06435).
  XTP => Xanthosine 5'-phosphate. XTP + H2O <=> Xanthosine 5'-phosphate + Diphosphate (R02720, EC 3.6.1.66). Catalysed by XTP/dITP diphosphohydrolase: rdgB.
  dIDP <=> dITP. ATP + dIDP <=> ADP + dITP (R03530, EC 2.7.4.6). Catalysed by nucleoside-diphosphate kinase: ndk.
  dITP => 2'-Deoxyinosine 5'-phosphate. dITP + H2O <=> 2'-Deoxyinosine 5'-phosphate + Diphosphate (R03531, EC 3.6.1.66). Catalysed by XTP/dITP diphosphohydrolase: rdgB.
  Sulfate => Adenylyl sulfate. ATP + Sulfate <=> Diphosphate + Adenylyl sulfate (R00529, EC 2.7.7.4). Catalysed by sulfate adenylyltransferase subunit 1: KDB89_11250; sulfate adenylyltransferase subunit 2: cysD (KDB89_11255).
  Adenylyl sulfate => P1,P4-Bis(5'-adenosyl)tetraphosphate. Adenylyl sulfate + ATP <=> Sulfate + P1,P4-Bis(5'-adenosyl)tetraphosphate (R01618, EC 2.7.7.53). Catalysed by ATP adenylyltransferase: KDB89_07590.

[Modules complete in this genome]
  De novo purine biosynthesis, PRPP + glutamine => IMP (M00048)
  Adenine ribonucleotide biosynthesis, IMP => ADP,ATP (M00049)
  Guanine ribonucleotide biosynthesis, IMP => GDP,GTP (M00050)
  Deoxyribonucleotide biosynthesis, ADP/GDP/CDP/UDP => dATP/dGTP/dCTP/dUTP (M00053)
  PRPP biosynthesis, ribose-5P => PRPP (M00005)
